Trehalose biosynthesis in Psychrobacter pasteurii

Class: Glycan biosynthesis. Proteins placed by automatic annotation (unreviewed entries).

Member: trehalose-phosphatase (EC 3.1.3.12). Genes: otsB (A1019T_02284, A0A1R4EIL1)
  alpha,alpha-trehalose 6-phosphate + H2O = alpha,alpha-trehalose + phosphate [RHEA:23420]
